A KEGG organism pathway
Organism: Ancylobacter pratisalsi (Prokaryotes > Bacteria > Alphaproteobacteria > Ancylobacter)
Genes are placed on KEGG's reference pathway by orthology. The organism may not use every step.

Reaction sequence 1:
1. D-Fructose 6-phosphate => D-Glucosamine 6-phosphate. L-Glutamine + D-Fructose 6-phosphate <=> L-Glutamate + D-Glucosamine 6-phosphate (R00768, EC 2.6.1.16). Catalysed by glutamine---fructose-6-phosphate transaminase (isomerizing): glmS (G3A50_19825).
2. D-Glucosamine 6-phosphate <=> alpha-D-Glucosamine 1-phosphate. alpha-D-Glucosamine 1-phosphate <=> D-Glucosamine 6-phosphate (R02060, EC 5.4.2.10). Catalysed by phosphoglucosamine mutase: G3A50_06305.
3. alpha-D-Glucosamine 1-phosphate => N-Acetyl-alpha-D-glucosamine 1-phosphate. Acetyl-CoA + alpha-D-Glucosamine 1-phosphate <=> CoA + N-Acetyl-alpha-D-glucosamine 1-phosphate (R05332, EC 2.3.1.157). Catalysed by bifunctional UDP-N-acetylglucosamine pyrophosphorylase / glucosamine-1-phosphate N-acetyltransferase: glmU (G3A50_19820).
4. N-Acetyl-alpha-D-glucosamine 1-phosphate => UDP-N-acetyl-alpha-D-glucosamine. UTP + N-Acetyl-alpha-D-glucosamine 1-phosphate <=> Diphosphate + UDP-N-acetyl-alpha-D-glucosamine (R00416, EC 2.7.7.23). Catalysed by bifunctional UDP-N-acetylglucosamine pyrophosphorylase / glucosamine-1-phosphate N-acetyltransferase: glmU.
5. UDP-N-acetyl-alpha-D-glucosamine => UDP-N-acetyl-3-(1-carboxyvinyl)-D-glucosamine. Phosphoenolpyruvate + UDP-N-acetyl-alpha-D-glucosamine <=> UDP-N-acetyl-3-(1-carboxyvinyl)-D-glucosamine + Orthophosphate (R00660, EC 2.5.1.7). Catalysed by UDP-N-acetylglucosamine 1-carboxyvinyltransferase: murA (G3A50_12905).
6. UDP-N-acetyl-3-(1-carboxyvinyl)-D-glucosamine => UDP-N-acetylmuramate. UDP-N-acetylmuramate + NAD+ <=> UDP-N-acetyl-3-(1-carboxyvinyl)-D-glucosamine + NADH + H+ (R03191, EC 1.3.1.98). Catalysed by UDP-N-acetylmuramate dehydrogenase: murB (G3A50_06810). Alternatively: UDP-N-acetylmuramate + NADP+ <=> UDP-N-acetyl-3-(1-carboxyvinyl)-D-glucosamine + NADPH + H+ (R03192, EC 1.3.1.98). Catalysed by UDP-N-acetylmuramate dehydrogenase: murB.

Reaction sequence 2:
1. alpha-D-Glucose => alpha-D-Glucose 6-phosphate. ATP + alpha-D-Glucose <=> ADP + alpha-D-Glucose 6-phosphate (R01786, EC 2.7.1.2). Catalysed by glucokinase: G3A50_05780. Alternatively: Polyphosphate + alpha-D-Glucose <=> Polyphosphate + alpha-D-Glucose 6-phosphate (R02189, EC 2.7.1.63). Catalysed by polyphosphate glucokinase: G3A50_11810.
2. alpha-D-Glucose 6-phosphate <=> D-Glucose 1-phosphate. D-Glucose 1-phosphate <=> alpha-D-Glucose 6-phosphate (R00959, EC 5.4.2.2). Catalysed by phosphoglucomutase: G3A50_18205; phosphomannomutase / phosphoglucomutase: G3A50_19485.
3. D-Glucose 1-phosphate <=> UDP-glucose. UTP + D-Glucose 1-phosphate <=> Diphosphate + UDP-glucose (R00289, EC 2.7.7.9). Catalysed by UTP--glucose-1-phosphate uridylyltransferase: G3A50_05380.

Reaction sequence 3:
1. D-Fructose 6-phosphate <=> D-Mannose 6-phosphate. D-Mannose 6-phosphate <=> D-Fructose 6-phosphate (R00772, EC 5.3.1.8). Catalysed by mannose-1-phosphate guanylyltransferase / mannose-6-phosphate isomerase: G3A50_19505.
2. D-Mannose 6-phosphate <=> D-Mannose 1-phosphate (R01818, EC 5.4.2.8). Catalysed by phosphomannomutase / phosphoglucomutase: G3A50_19485.
3. D-Mannose 1-phosphate <=> GDP-mannose. GTP + D-Mannose 1-phosphate <=> Diphosphate + GDP-mannose (R00885, EC 2.7.7.13). Catalysed by mannose-1-phosphate guanylyltransferase / mannose-6-phosphate isomerase: G3A50_19505.

Reaction sequence 4:
1. UDP-glucose => UDP-glucuronate. UDP-glucose + H2O + 2 NAD+ <=> UDP-glucuronate + 2 NADH + 2 H+ (R00286, EC 1.1.1.22). Catalysed by UDPglucose 6-dehydrogenase: G3A50_14860.
2. UDP-glucuronate <=> UDP-D-galacturonate (R01385, EC 5.1.3.6). Catalysed by UDP-glucuronate 4-epimerase: G3A50_18290.

Reaction sequence 5 (genes listed for only part of it):
1. 1,6-Anhydro-N-acetyl-beta-muramate => N-Acetylmuramic acid 6-phosphate. ATP + 1,6-Anhydro-N-acetyl-beta-muramate + H2O <=> ADP + N-Acetylmuramic acid 6-phosphate (R12755, EC 2.7.1.170). Catalysed by anhydro-N-acetylmuramic acid kinase: G3A50_01220.
2. N-Acetylmuramic acid 6-phosphate => N-Acetylmuramate. Reaction R11785. No gene is listed for this step.
3. N-Acetylmuramate => N-Acetylmuramic acid alpha-1-phosphate. N-Acetylmuramate + ATP <=> N-Acetylmuramic acid alpha-1-phosphate + ADP (R11024, EC 2.7.1.221). Catalysed by N-acetylmuramate 1-kinase: tsaE (G3A50_08735).
4. N-Acetylmuramic acid alpha-1-phosphate => UDP-N-acetylmuramate. N-Acetylmuramic acid alpha-1-phosphate + UTP <=> UDP-N-acetylmuramate + Diphosphate (R11025, EC 2.7.7.99). Catalysed by N-acetyl-alpha-D-muramate 1-phosphate uridylyltransferase: G3A50_08740.

Further reactions:
UDP-glucose <=> UDP-alpha-D-galactose (R00291, EC 5.1.3.2). Catalysed by UDP-glucose 4-epimerase: galE (G3A50_11490), G3A50_12750.
D-Glucosamine 6-phosphate => D-Fructose 6-phosphate. D-Glucosamine 6-phosphate + H2O <=> D-Fructose 6-phosphate + Ammonia (R00765, EC 3.5.99.6). Catalysed by glucosamine-6-phosphate deaminase: G3A50_00150.
N-Acetyl-D-glucosamine => N-Acetyl-alpha-D-glucosamine 1-phosphate. N-Acetyl-D-glucosamine + ATP <=> N-Acetyl-alpha-D-glucosamine 1-phosphate + ADP (R08968, EC 2.7.1.162, 2.7.1.-). Catalysed by N-acetylmuramate 1-kinase: tsaE.
Chitobiose => N-Acetyl-D-glucosamine. Chitobiose + H2O <=> 2 N-Acetyl-D-glucosamine (R00022, EC 3.2.1.52). Catalysed by beta-N-acetylhexosaminidase: nagZ (G3A50_19400).
alpha-D-Glucose 6-phosphate <=> beta-D-Fructose 6-phosphate (R02740, EC 5.3.1.9). Catalysed by glucose-6-phosphate isomerase: pgi (G3A50_18200).
alpha-D-Glucose 6-phosphate <=> D-Fructose 6-phosphate (R13199, EC 5.3.1.9). Catalysed by glucose-6-phosphate isomerase: pgi.
D-Glucose 1-phosphate <=> ADP-glucose. ATP + D-Glucose 1-phosphate <=> Diphosphate + ADP-glucose (R00948, EC 2.7.7.27). Catalysed by glucose-1-phosphate adenylyltransferase: glgC (G3A50_04280).
D-Glucose 1-phosphate <=> CDP-glucose. CTP + D-Glucose 1-phosphate <=> Diphosphate + CDP-glucose (R00956, EC 2.7.7.33). Catalysed by glucose-1-phosphate cytidylyltransferase: rfbF (G3A50_02525).
D-Glucose 1-phosphate => dTDP-glucose. dTTP + D-Glucose 1-phosphate <=> Diphosphate + dTDP-glucose (R02328, EC 2.7.7.24). Catalysed by glucose-1-phosphate thymidylyltransferase: rfbA (G3A50_12725).
D-Mannose => D-Mannose 6-phosphate. Protein N(pi)-phospho-L-histidine + D-Mannose <=> Protein histidine + D-Mannose 6-phosphate (R02630, EC 2.7.1.191). Catalysed by mannose PTS system EIIA component: G3A50_12000.
D-Fructose => D-Fructose 6-phosphate. ATP + D-Fructose <=> ADP + D-Fructose 6-phosphate (R00760, EC 2.7.1.4). Catalysed by fructokinase: G3A50_07435.

The pathway described above: Amino sugar and nucleotide sugar metabolism - Ancylobacter pratisalsi
KEGG pathway apra00520
Class: Metabolism > Glycan biosynthesis and metabolism

Modules complete in this genome:
UDP-Glc biosynthesis, Glc => UDP-Glc (M00549)
UDP-GlcNAc biosynthesis, prokaryotes, Fru-6P => UDP-GlcNAc (M00909)
UDP-MurNAc biosynthesis, Fru-6P => UDP-MurNAc (M00995)
UDP-GlcA/GalA biosynthesis, UDP-Glc => UDP-GlcA => UDP-GalA (M00999)
GDP-Man biosynthesis, Fru-6P => GDP-Man (M01000)
